A KEGG organism pathway
Organism: Mucilaginibacter jinjuensis (Prokaryotes > Bacteria > Bacteroidota > Mucilaginibacter)
Genes are placed on KEGG's reference pathway by orthology. The organism may not use every step.

Genes:
* PQO05_02325: NADH-quinone oxidoreductase subunit
* PQO05_02330: NADH-quinone oxidoreductase subunit
* PQO05_18870: NADH-quinone oxidoreductase subunit
* PQO05_02335: NADH-quinone oxidoreductase subunit

Name of this pathway: Oxidative phosphorylation - Mucilaginibacter jinjuensis
KEGG pathway mjj00190
Class: Metabolism > Energy metabolism

Modules complete in this genome:
* NADH:quinone oxidoreductase, prokaryotes (M00144)
